Fatty Acid Degradation in Deferrisoma camini S3R1
Subsystem of EMBL GEMs Deferrisoma camini S3R1, a genome-scale metabolic model of Deferrisoma camini S3R1. It holds 3 reactions and 8 genes.
The model file names no subsystems; reactions are grouped by the subsystem or pathway that their identifiers have in BiGG, VMH, KEGG or MetaCyc, so a group may be only a fragment of its pathway.

- Crotonoyl-CoA + H+ + NADH → Butanoyl-CoA + NAD+ in the cytosol. Acyl-CoA dehydrogenase (butanoyl-CoA) (EC 1.3.99.2), encoded by WP_025321162.1 or WP_025321817.1 or WP_025324192.1 or WP_025324201.1.
- H+ + Trans-Hex-2-enoyl-CoA + NADH → Hexanoyl-CoA (n-C6:0CoA) + NAD+ in the cytosol. Acyl-CoA dehydrogenase (hexanoyl-CoA) (EC 1.3.1.44), encoded by WP_025324192.1 or WP_025324201.1.
- ATP + CoA + Tetradecanoate (n-C14:0) → AMP + Diphosphate + Tetradecanoyl-CoA (n-C14:0CoA) in the cytosol. Fatty acid  CoA ligase  tetradecanoate, encoded by WP_025321294.1 or WP_025322719.1 or WP_025324435.1 or WP_084319335.1.